# Protein biosynthesis > translation elongation > eEF5 poly-P/G elongation factor activity > regulatory eEF5 hypusination > deoxyhypusine hydroxylase

Organism: Ceratophyllum demersum
Source: MapMan bin assignment (PLAZA 5.0)

Genes assigned to this bin (2):
- CDE04G0333
- CDE04G1470

Identifier: 17.5.3.2.2
Parent bin: Protein biosynthesis > translation elongation > eEF5 poly-P/G elongation factor activity > regulatory eEF5 hypusination
